One subsystem of AGORA2 Paeniclostridium sordellii R26833, a genome-scale metabolic model of Paeniclostridium sordellii R26833, version 2.01: 150 reactions and 139 genes (part 1 of 2).
Reactions are grouped by the subsystem they have in other AGORA2 strains.

reaction | equation | compartment | EC | gene rule | PMID
Acetaldehyde Reversible Transport | Acetaldehyde [extracellular] <-> Acetaldehyde [cytoplasm] | several | - | - | -
N-Acetyl-D-glucosamine transport via PEP:Pyr PTS | N-acetyl-D-glucosamine [extracellular] + Phosphoenolpyruvate [cytoplasm] -> N-acetyl-D-glucosamine 6-phosphate(2-) [cytoplasm] + Pyruvate [cytoplasm] | several | 2.7.1.69 | unknown gene and Paeniclostridium_sordellii_R26833__.RAST.CDS.157 and Paeniclostridium_sordellii_R26833__.RAST.CDS.2417 and Paeniclostridium_sordellii_R26833__.RAST.CDS.157 | -
acetate transporter | Acetate [extracellular] <-> Acetate [cytoplasm] | several | - | - | -
Adenosine Transport Cnt3 | Adenosine [extracellular] + H+ [extracellular] <-> Adenosine [cytoplasm] + H+ [cytoplasm] | several | - | Paeniclostridium_sordellii_R26833__.RAST.CDS.717 or Paeniclostridium_sordellii_R26833__.RAST.CDS.729 | -
Adenosylcobalamin transport via ABC system | Adenosylcobalamin [extracellular] + ATP [cytoplasm] + H2O [cytoplasm] -> Adenosylcobalamin [cytoplasm] + ADP [cytoplasm] + H+ [cytoplasm] + phosphate [cytoplasm] | several | - | (Paeniclostridium_sordellii_R26833__.RAST.CDS.1875 or Paeniclostridium_sordellii_R26833__.RAST.CDS.1526 or Paeniclostridium_sordellii_R26833__.RAST.CDS.1847) and (Paeniclostridium_sordellii_R26833__.RAST.CDS.1876 or Paeniclostridium_sordellii_R26833__.RAST.CDS.1525 or Paeniclostridium_sordellii_R26833__.RAST.CDS.1848) and (Paeniclostridium_sordellii_R26833__.RAST.CDS.1849 or Paeniclostridium_sordellii_R26833__.RAST.CDS.1524) | -
L-alanyl-L-aspartate transport via ABC system | L-alanyl-L-aspartate [extracellular] + ATP [cytoplasm] + H2O [cytoplasm] -> ADP [cytoplasm] + L-alanyl-L-aspartate [cytoplasm] + H+ [cytoplasm] + phosphate [cytoplasm] | several | - | Paeniclostridium_sordellii_R26833__.RAST.CDS.2984 or Paeniclostridium_sordellii_R26833__.RAST.CDS.392 or Paeniclostridium_sordellii_R26833__.RAST.CDS.1909 or Paeniclostridium_sordellii_R26833__.RAST.CDS.208 or Paeniclostridium_sordellii_R26833__.RAST.CDS.2982 or Paeniclostridium_sordellii_R26833__.RAST.CDS.1911 or Paeniclostridium_sordellii_R26833__.RAST.CDS.212 or Paeniclostridium_sordellii_R26833__.RAST.CDS.2983 or Paeniclostridium_sordellii_R26833__.RAST.CDS.209 or Paeniclostridium_sordellii_R26833__.RAST.CDS.1910 or Paeniclostridium_sordellii_R26833__.RAST.CDS.391 or Paeniclostridium_sordellii_R26833__.RAST.CDS.2979 or Paeniclostridium_sordellii_R26833__.RAST.CDS.1913 or Paeniclostridium_sordellii_R26833__.RAST.CDS.275 or Paeniclostridium_sordellii_R26833__.RAST.CDS.210 or Paeniclostridium_sordellii_R26833__.RAST.CDS.987 or Paeniclostridium_sordellii_R26833__.RAST.CDS.2978 or Paeniclostridium_sordellii_R26833__.RAST.CDS.1627 or Paeniclostridium_sordellii_R26833__.RAST.CDS.686 or Paeniclostridium_sordellii_R26833__.RAST.CDS.1632 | -
L-alanyl-L-glutamine transport via ABC system | L-alanyl-L-glutamine [extracellular] + ATP [cytoplasm] + H2O [cytoplasm] -> ADP [cytoplasm] + L-alanyl-L-glutamine [cytoplasm] + H+ [cytoplasm] + phosphate [cytoplasm] | several | - | Paeniclostridium_sordellii_R26833__.RAST.CDS.2984 or Paeniclostridium_sordellii_R26833__.RAST.CDS.392 or Paeniclostridium_sordellii_R26833__.RAST.CDS.1909 or Paeniclostridium_sordellii_R26833__.RAST.CDS.208 or Paeniclostridium_sordellii_R26833__.RAST.CDS.212 or Paeniclostridium_sordellii_R26833__.RAST.CDS.1911 or Paeniclostridium_sordellii_R26833__.RAST.CDS.2982 or Paeniclostridium_sordellii_R26833__.RAST.CDS.391 or Paeniclostridium_sordellii_R26833__.RAST.CDS.2983 or Paeniclostridium_sordellii_R26833__.RAST.CDS.209 or Paeniclostridium_sordellii_R26833__.RAST.CDS.1910 or Paeniclostridium_sordellii_R26833__.RAST.CDS.686 or Paeniclostridium_sordellii_R26833__.RAST.CDS.2978 or Paeniclostridium_sordellii_R26833__.RAST.CDS.1627 or Paeniclostridium_sordellii_R26833__.RAST.CDS.1632 or Paeniclostridium_sordellii_R26833__.RAST.CDS.1913 or Paeniclostridium_sordellii_R26833__.RAST.CDS.2979 or Paeniclostridium_sordellii_R26833__.RAST.CDS.275 or Paeniclostridium_sordellii_R26833__.RAST.CDS.987 or Paeniclostridium_sordellii_R26833__.RAST.CDS.210 | -
L-alanyl-L-glutamate transport via ABC system | L-alanyl-L-glutamate [extracellular] + ATP [cytoplasm] + H2O [cytoplasm] -> ADP [cytoplasm] + L-alanyl-L-glutamate [cytoplasm] + H+ [cytoplasm] + phosphate [cytoplasm] | several | - | Paeniclostridium_sordellii_R26833__.RAST.CDS.2984 or Paeniclostridium_sordellii_R26833__.RAST.CDS.208 or Paeniclostridium_sordellii_R26833__.RAST.CDS.1909 or Paeniclostridium_sordellii_R26833__.RAST.CDS.392 or Paeniclostridium_sordellii_R26833__.RAST.CDS.1911 or Paeniclostridium_sordellii_R26833__.RAST.CDS.212 or Paeniclostridium_sordellii_R26833__.RAST.CDS.2982 or Paeniclostridium_sordellii_R26833__.RAST.CDS.391 or Paeniclostridium_sordellii_R26833__.RAST.CDS.2983 or Paeniclostridium_sordellii_R26833__.RAST.CDS.1910 or Paeniclostridium_sordellii_R26833__.RAST.CDS.209 or Paeniclostridium_sordellii_R26833__.RAST.CDS.987 or Paeniclostridium_sordellii_R26833__.RAST.CDS.210 or Paeniclostridium_sordellii_R26833__.RAST.CDS.275 or Paeniclostridium_sordellii_R26833__.RAST.CDS.1913 or Paeniclostridium_sordellii_R26833__.RAST.CDS.2979 or Paeniclostridium_sordellii_R26833__.RAST.CDS.1632 or Paeniclostridium_sordellii_R26833__.RAST.CDS.686 or Paeniclostridium_sordellii_R26833__.RAST.CDS.1627 or Paeniclostridium_sordellii_R26833__.RAST.CDS.2978 | -
L-alanylglycine transport via ABC system | L-alanylglycine [extracellular] + ATP [cytoplasm] + H2O [cytoplasm] -> ADP [cytoplasm] + L-alanylglycine [cytoplasm] + H+ [cytoplasm] + phosphate [cytoplasm] | several | - | Paeniclostridium_sordellii_R26833__.RAST.CDS.208 or Paeniclostridium_sordellii_R26833__.RAST.CDS.1909 or Paeniclostridium_sordellii_R26833__.RAST.CDS.392 or Paeniclostridium_sordellii_R26833__.RAST.CDS.2984 or Paeniclostridium_sordellii_R26833__.RAST.CDS.2982 or Paeniclostridium_sordellii_R26833__.RAST.CDS.1911 or Paeniclostridium_sordellii_R26833__.RAST.CDS.212 or Paeniclostridium_sordellii_R26833__.RAST.CDS.1910 or Paeniclostridium_sordellii_R26833__.RAST.CDS.209 or Paeniclostridium_sordellii_R26833__.RAST.CDS.2983 or Paeniclostridium_sordellii_R26833__.RAST.CDS.391 or Paeniclostridium_sordellii_R26833__.RAST.CDS.275 or Paeniclostridium_sordellii_R26833__.RAST.CDS.987 or Paeniclostridium_sordellii_R26833__.RAST.CDS.210 or Paeniclostridium_sordellii_R26833__.RAST.CDS.2979 or Paeniclostridium_sordellii_R26833__.RAST.CDS.1913 or Paeniclostridium_sordellii_R26833__.RAST.CDS.1632 or Paeniclostridium_sordellii_R26833__.RAST.CDS.2978 or Paeniclostridium_sordellii_R26833__.RAST.CDS.1627 or Paeniclostridium_sordellii_R26833__.RAST.CDS.686 | -
L-alanyl-L-histidine transport via ABC system | L-alanyl-L-histidine [extracellular] + ATP [cytoplasm] + H2O [cytoplasm] -> ADP [cytoplasm] + L-alanyl-L-histidine [cytoplasm] + H+ [cytoplasm] + phosphate [cytoplasm] | several | - | Paeniclostridium_sordellii_R26833__.RAST.CDS.1909 or Paeniclostridium_sordellii_R26833__.RAST.CDS.392 or Paeniclostridium_sordellii_R26833__.RAST.CDS.208 or Paeniclostridium_sordellii_R26833__.RAST.CDS.2984 or Paeniclostridium_sordellii_R26833__.RAST.CDS.2982 or Paeniclostridium_sordellii_R26833__.RAST.CDS.1911 or Paeniclostridium_sordellii_R26833__.RAST.CDS.212 or Paeniclostridium_sordellii_R26833__.RAST.CDS.391 or Paeniclostridium_sordellii_R26833__.RAST.CDS.1910 or Paeniclostridium_sordellii_R26833__.RAST.CDS.209 or Paeniclostridium_sordellii_R26833__.RAST.CDS.2983 or Paeniclostridium_sordellii_R26833__.RAST.CDS.1632 or Paeniclostridium_sordellii_R26833__.RAST.CDS.686 or Paeniclostridium_sordellii_R26833__.RAST.CDS.2978 or Paeniclostridium_sordellii_R26833__.RAST.CDS.1627 or Paeniclostridium_sordellii_R26833__.RAST.CDS.275 or Paeniclostridium_sordellii_R26833__.RAST.CDS.210 or Paeniclostridium_sordellii_R26833__.RAST.CDS.987 or Paeniclostridium_sordellii_R26833__.RAST.CDS.1913 or Paeniclostridium_sordellii_R26833__.RAST.CDS.2979 | -
L-alanyl-L-leucine transport via ABC system | L-alanyl-L-leucine [extracellular] + ATP [cytoplasm] + H2O [cytoplasm] -> ADP [cytoplasm] + L-alanyl-L-leucine [cytoplasm] + H+ [cytoplasm] + phosphate [cytoplasm] | several | - | Paeniclostridium_sordellii_R26833__.RAST.CDS.208 or Paeniclostridium_sordellii_R26833__.RAST.CDS.392 or Paeniclostridium_sordellii_R26833__.RAST.CDS.1909 or Paeniclostridium_sordellii_R26833__.RAST.CDS.2984 or Paeniclostridium_sordellii_R26833__.RAST.CDS.2982 or Paeniclostridium_sordellii_R26833__.RAST.CDS.212 or Paeniclostridium_sordellii_R26833__.RAST.CDS.1911 or Paeniclostridium_sordellii_R26833__.RAST.CDS.209 or Paeniclostridium_sordellii_R26833__.RAST.CDS.1910 or Paeniclostridium_sordellii_R26833__.RAST.CDS.2983 or Paeniclostridium_sordellii_R26833__.RAST.CDS.391 or Paeniclostridium_sordellii_R26833__.RAST.CDS.1913 or Paeniclostridium_sordellii_R26833__.RAST.CDS.2979 or Paeniclostridium_sordellii_R26833__.RAST.CDS.210 or Paeniclostridium_sordellii_R26833__.RAST.CDS.987 or Paeniclostridium_sordellii_R26833__.RAST.CDS.275 or Paeniclostridium_sordellii_R26833__.RAST.CDS.686 or Paeniclostridium_sordellii_R26833__.RAST.CDS.1627 or Paeniclostridium_sordellii_R26833__.RAST.CDS.2978 or Paeniclostridium_sordellii_R26833__.RAST.CDS.1632 | -
L-alanyl-L-threonine transport via ABC system | L-alanyl-L-threonine [extracellular] + ATP [cytoplasm] + H2O [cytoplasm] -> ADP [cytoplasm] + L-alanyl-L-threonine [cytoplasm] + H+ [cytoplasm] + phosphate [cytoplasm] | several | - | Paeniclostridium_sordellii_R26833__.RAST.CDS.2984 or Paeniclostridium_sordellii_R26833__.RAST.CDS.208 or Paeniclostridium_sordellii_R26833__.RAST.CDS.392 or Paeniclostridium_sordellii_R26833__.RAST.CDS.1909 or Paeniclostridium_sordellii_R26833__.RAST.CDS.2982 or Paeniclostridium_sordellii_R26833__.RAST.CDS.1911 or Paeniclostridium_sordellii_R26833__.RAST.CDS.212 or Paeniclostridium_sordellii_R26833__.RAST.CDS.1910 or Paeniclostridium_sordellii_R26833__.RAST.CDS.209 or Paeniclostridium_sordellii_R26833__.RAST.CDS.2983 or Paeniclostridium_sordellii_R26833__.RAST.CDS.391 or Paeniclostridium_sordellii_R26833__.RAST.CDS.1627 or Paeniclostridium_sordellii_R26833__.RAST.CDS.2978 or Paeniclostridium_sordellii_R26833__.RAST.CDS.686 or Paeniclostridium_sordellii_R26833__.RAST.CDS.1632 or Paeniclostridium_sordellii_R26833__.RAST.CDS.2979 or Paeniclostridium_sordellii_R26833__.RAST.CDS.1913 or Paeniclostridium_sordellii_R26833__.RAST.CDS.987 or Paeniclostridium_sordellii_R26833__.RAST.CDS.210 or Paeniclostridium_sordellii_R26833__.RAST.CDS.275 | -
L-Alanine Reversible Transport via Proton Symport | L-alanine [extracellular] + H+ [extracellular] <-> L-alanine [cytoplasm] + H+ [cytoplasm] | several | - | Paeniclostridium_sordellii_R26833__.RAST.CDS.2720 | -
arbutin transport via PEP:Pyr PTS | Arbutin [extracellular] + Phosphoenolpyruvate [cytoplasm] -> Arbutin 6-phosphate [cytoplasm] + Pyruvate [cytoplasm] | several | - | Paeniclostridium_sordellii_R26833__.RAST.CDS.2417 and unknown genes | -
L arginine transport in via proton symport | L-arginine [extracellular] + H+ [extracellular] -> L-arginine [cytoplasm] + H+ [cytoplasm] | several | - | - | -
Y+Lat2 Utilized Transport | L-arginine [extracellular] + Ornithine [cytoplasm] <-> L-arginine [cytoplasm] + Ornithine [extracellular] | several | - | Paeniclostridium_sordellii_R26833__.RAST.CDS.909 or Paeniclostridium_sordellii_R26833__.RAST.CDS.1952 or Paeniclostridium_sordellii_R26833__.RAST.CDS.693 or Paeniclostridium_sordellii_R26833__.RAST.CDS.2807 or Paeniclostridium_sordellii_R26833__.RAST.CDS.402 | -
arsenobetaine transport in via proton symport | Arsenobetaine [extracellular] + H+ [extracellular] <-> Arsenobetaine [cytoplasm] + H+ [cytoplasm] | several | - | Paeniclostridium_sordellii_R26833__.RAST.CDS.972 or Paeniclostridium_sordellii_R26833__.RAST.CDS.2592 | -
arsenite transport via diffusion | arsenite [extracellular] <-> arsenite [cytoplasm] | several | - | Paeniclostridium_sordellii_R26833__.RAST.CDS.855 | -
Arsenate transport via permease | arsenate [extracellular] <-> arsenate [cytoplasm] | several | - | Paeniclostridium_sordellii_R26833__.RAST.CDS.855 | -
L-aspartate reversible transport via proton symport | L-aspartate [extracellular] + H+ [extracellular] <-> L-aspartate [cytoplasm] + H+ [cytoplasm] | several | - | - | -
Transport of (R)-3-hydroxybutanoate [extraorganism-cytosol](passive) | (R)-3-hydroxybutyrate [extracellular] <-> (R)-3-hydroxybutyrate [cytoplasm] | several | - | Paeniclostridium_sordellii_R26833__.RAST.CDS.1318 | -
Biotin transport via ABC system | ATP [cytoplasm] + Biotin [extracellular] + H2O [cytoplasm] -> ADP [cytoplasm] + Biotin [cytoplasm] + H+ [cytoplasm] + phosphate [cytoplasm] | several | - | Paeniclostridium_sordellii_R26833__.RAST.CDS.1944 | -
butanesulfonate transport via ABC system | ATP [cytoplasm] + butanesulfonate [extracellular] + H2O [cytoplasm] -> ADP [cytoplasm] + butanesulfonate [cytoplasm] + H+ [cytoplasm] + phosphate [cytoplasm] | several | - | unknown gene and Paeniclostridium_sordellii_R26833__.RAST.CDS.2215 and Paeniclostridium_sordellii_R26833__.RAST.CDS.99 | -
Butyrate Transport via Proton Symport, Reversible | Butyrate [extracellular] + H+ [extracellular] <-> Butyrate [cytoplasm] + H+ [cytoplasm] | several | - | - | -
Calcium transport via proton antiport, irreversible | calcium(2+) [extracellular] + H+ [cytoplasm] -> calcium(2+) [cytoplasm] + H+ [extracellular] | several | - | Paeniclostridium_sordellii_R26833__.RAST.CDS.1695 | -
Cob(1)alamin transport via ABC system | ATP [cytoplasm] + Cob(I)alamin [extracellular] + H2O [cytoplasm] -> ADP [cytoplasm] + Cob(I)alamin [cytoplasm] + H+ [cytoplasm] + phosphate [cytoplasm] | several | 3.6.3.33 | (Paeniclostridium_sordellii_R26833__.RAST.CDS.1848 or Paeniclostridium_sordellii_R26833__.RAST.CDS.1876 or Paeniclostridium_sordellii_R26833__.RAST.CDS.1525) and (Paeniclostridium_sordellii_R26833__.RAST.CDS.1524 or Paeniclostridium_sordellii_R26833__.RAST.CDS.1849) and unknown gene and (Paeniclostridium_sordellii_R26833__.RAST.CDS.1526 or Paeniclostridium_sordellii_R26833__.RAST.CDS.1847 or Paeniclostridium_sordellii_R26833__.RAST.CDS.1875) | -
Cob(II)alamin transport via ABC system | ATP [cytoplasm] + Cob(II)alamin [extracellular] + H2O [cytoplasm] -> ADP [cytoplasm] + Cob(II)alamin [cytoplasm] + H+ [cytoplasm] + phosphate [cytoplasm] | several | - | (Paeniclostridium_sordellii_R26833__.RAST.CDS.1876 or Paeniclostridium_sordellii_R26833__.RAST.CDS.1525 or Paeniclostridium_sordellii_R26833__.RAST.CDS.1848) and (Paeniclostridium_sordellii_R26833__.RAST.CDS.1849 or Paeniclostridium_sordellii_R26833__.RAST.CDS.1524) and (Paeniclostridium_sordellii_R26833__.RAST.CDS.1875 or Paeniclostridium_sordellii_R26833__.RAST.CDS.1847 or Paeniclostridium_sordellii_R26833__.RAST.CDS.1526) | -
cadmium transport out via ABC system | ATP [cytoplasm] + Cadmium [cytoplasm] + H2O [cytoplasm] -> ADP [cytoplasm] + Cadmium [extracellular] + H+ [cytoplasm] + phosphate [cytoplasm] | several | 3.6.3.3, 3.6.3.46 | Paeniclostridium_sordellii_R26833__.RAST.CDS.2132 or Paeniclostridium_sordellii_R26833__.RAST.CDS.3154 or Paeniclostridium_sordellii_R26833__.RAST.CDS.509 or Paeniclostridium_sordellii_R26833__.RAST.CDS.1830 | -
cellobiose transport via PEPPyr PTS | cellobiose [extracellular] + Phosphoenolpyruvate [cytoplasm] -> 6-Phospho-beta-D-glucosyl-(1,4)-D-glucose [cytoplasm] + Pyruvate [cytoplasm] | several | - | ((Paeniclostridium_sordellii_R26833__.RAST.CDS.1011 or Paeniclostridium_sordellii_R26833__.RAST.CDS.1009) and (Paeniclostridium_sordellii_R26833__.RAST.CDS.702 or Paeniclostridium_sordellii_R26833__.RAST.CDS.1007 or Paeniclostridium_sordellii_R26833__.RAST.CDS.1463 or Paeniclostridium_sordellii_R26833__.RAST.CDS.91 or Paeniclostridium_sordellii_R26833__.RAST.CDS.117)) or Paeniclostridium_sordellii_R26833__.RAST.CDS.1008 | -
L-cysteinylglycine transport via ABC system | ATP [cytoplasm] + L-cysteinylglycine [extracellular] + H2O [cytoplasm] -> ADP [cytoplasm] + L-cysteinylglycine [cytoplasm] + H+ [cytoplasm] + phosphate [cytoplasm] | several | - | Paeniclostridium_sordellii_R26833__.RAST.CDS.2984 or Paeniclostridium_sordellii_R26833__.RAST.CDS.208 or Paeniclostridium_sordellii_R26833__.RAST.CDS.392 or Paeniclostridium_sordellii_R26833__.RAST.CDS.1909 or Paeniclostridium_sordellii_R26833__.RAST.CDS.2982 or Paeniclostridium_sordellii_R26833__.RAST.CDS.212 or Paeniclostridium_sordellii_R26833__.RAST.CDS.1911 or Paeniclostridium_sordellii_R26833__.RAST.CDS.391 or Paeniclostridium_sordellii_R26833__.RAST.CDS.209 or Paeniclostridium_sordellii_R26833__.RAST.CDS.1910 or Paeniclostridium_sordellii_R26833__.RAST.CDS.2983 or Paeniclostridium_sordellii_R26833__.RAST.CDS.275 or Paeniclostridium_sordellii_R26833__.RAST.CDS.210 or Paeniclostridium_sordellii_R26833__.RAST.CDS.987 or Paeniclostridium_sordellii_R26833__.RAST.CDS.1913 or Paeniclostridium_sordellii_R26833__.RAST.CDS.2979 or Paeniclostridium_sordellii_R26833__.RAST.CDS.1632 or Paeniclostridium_sordellii_R26833__.RAST.CDS.686 or Paeniclostridium_sordellii_R26833__.RAST.CDS.2978 or Paeniclostridium_sordellii_R26833__.RAST.CDS.1627 | -
methanethiol diffusion | Methanethiol [cytoplasm] <-> Methanethiol [extracellular] | several | - | - | -
CO2 Transporter via Diffusion | CO2 [extracellular] <-> CO2 [cytoplasm] | several | - | - | -
cobalt transport in/out via permease (no H+) | Co2+ [cytoplasm] <-> Co2+ [extracellular] | several | - | Paeniclostridium_sordellii_R26833__.RAST.CDS.546 | -
chromate transport out via proton antiport | chromate [cytoplasm] + H+ [extracellular] <-> chromate [extracellular] + H+ [cytoplasm] | several | - | Paeniclostridium_sordellii_R26833__.RAST.CDS.2950 or Paeniclostridium_sordellii_R26833__.RAST.CDS.2951 | -
Cytidine Transport in via Proton Symport, Reversible | Cytidine [extracellular] + H+ [extracellular] <-> Cytidine [cytoplasm] + H+ [cytoplasm] | several | - | Paeniclostridium_sordellii_R26833__.RAST.CDS.717 or Paeniclostridium_sordellii_R26833__.RAST.CDS.729 | -
deoxyadenosine transport in via proton symport reversible | 2-deoxyadenosine [extracellular] + H+ [extracellular] <-> 2-deoxyadenosine [cytoplasm] + H+ [cytoplasm] | several | - | unknown gene and (Paeniclostridium_sordellii_R26833__.RAST.CDS.729 or Paeniclostridium_sordellii_R26833__.RAST.CDS.717) | -
D-Alanine Transport via Proton Symport | D-alanine [extracellular] + H+ [extracellular] <-> D-alanine [cytoplasm] + H+ [cytoplasm] | several | - | Paeniclostridium_sordellii_R26833__.RAST.CDS.326 or Paeniclostridium_sordellii_R26833__.RAST.CDS.2720 or (unknown gene and Paeniclostridium_sordellii_R26833__.RAST.CDS.326) | -
M-diaminopimelic acid ABC transport | meso-2,6-Diaminoheptanedioate [extracellular] + ATP [cytoplasm] + H2O [cytoplasm] -> meso-2,6-Diaminoheptanedioate [cytoplasm] + ADP [cytoplasm] + H+ [cytoplasm] + phosphate [cytoplasm] | several | - | - | -
deoxycytidine transport in via proton symport reversible | Deoxycytidine [extracellular] + H+ [extracellular] <-> Deoxycytidine [cytoplasm] + H+ [cytoplasm] | several | - | Paeniclostridium_sordellii_R26833__.RAST.CDS.717 or Paeniclostridium_sordellii_R26833__.RAST.CDS.729 | -
deoxyguanosine transport in via proton symport | Deoxyguanosine [extracellular] + H+ [extracellular] -> Deoxyguanosine [cytoplasm] + H+ [cytoplasm] | several | - | Paeniclostridium_sordellii_R26833__.RAST.CDS.717 or Paeniclostridium_sordellii_R26833__.RAST.CDS.729 | -
deoxyinosine transport in via proton symport | Deoxyinosine [extracellular] + H+ [extracellular] -> Deoxyinosine [cytoplasm] + H+ [cytoplasm] | several | - | Paeniclostridium_sordellii_R26833__.RAST.CDS.717 or Paeniclostridium_sordellii_R26833__.RAST.CDS.729 | -
Deoxyribose transport via ABC system | ATP [cytoplasm] + 2-deoxy-D-ribose [extracellular] + H2O [cytoplasm] -> ADP [cytoplasm] + 2-deoxy-D-ribose [cytoplasm] + H+ [cytoplasm] + phosphate [cytoplasm] | several | - | (Paeniclostridium_sordellii_R26833__.RAST.CDS.341 or Paeniclostridium_sordellii_R26833__.RAST.CDS.659) and (Paeniclostridium_sordellii_R26833__.RAST.CDS.422 or Paeniclostridium_sordellii_R26833__.RAST.CDS.657) and (Paeniclostridium_sordellii_R26833__.RAST.CDS.658 or Paeniclostridium_sordellii_R26833__.RAST.CDS.421) and Paeniclostridium_sordellii_R26833__.RAST.CDS.656 | -
d_Serine transport via proton symport | H+ [extracellular] + D-serine [extracellular] <-> H+ [cytoplasm] + D-serine [cytoplasm] | several | - | Paeniclostridium_sordellii_R26833__.RAST.CDS.326 | -
deoxyuridine transport in via proton symport | Deoxyuridine [extracellular] + H+ [extracellular] -> Deoxyuridine [cytoplasm] + H+ [cytoplasm] | several | - | Paeniclostridium_sordellii_R26833__.RAST.CDS.717 or Paeniclostridium_sordellii_R26833__.RAST.CDS.729 | -
D-Lactate Transport via Proton Symport | H+ [extracellular] + D-lactate [extracellular] <-> H+ [cytoplasm] + D-lactate [cytoplasm] | several | - | - | -
ethanesulfonate transport via ABC system | ATP [cytoplasm] + ethanesulfonate [extracellular] + H2O [cytoplasm] -> ADP [cytoplasm] + ethanesulfonate [cytoplasm] + H+ [cytoplasm] + phosphate [cytoplasm] | several | - | unknown gene and Paeniclostridium_sordellii_R26833__.RAST.CDS.2215 and Paeniclostridium_sordellii_R26833__.RAST.CDS.99 | -
ethanol reversible transport via proton symport | Ethanol [extracellular] + H+ [extracellular] <-> Ethanol [cytoplasm] + H+ [cytoplasm] | several | - | - | -
iron (II) transport via ABC system | ATP [cytoplasm] + Fe2+ [extracellular] + H2O [cytoplasm] -> ADP [cytoplasm] + Fe2+ [cytoplasm] + H+ [cytoplasm] + phosphate [cytoplasm] | several | - | Paeniclostridium_sordellii_R26833__.RAST.CDS.1862 or Paeniclostridium_sordellii_R26833__.RAST.CDS.1936 or Paeniclostridium_sordellii_R26833__.RAST.CDS.2933 | -
iron (III) transport via ABC system | ATP [cytoplasm] + Fe3+ [extracellular] + H2O [cytoplasm] -> ADP [cytoplasm] + Fe3+ [cytoplasm] + H+ [cytoplasm] + phosphate [cytoplasm] | several | 3.6.3.30 | - | -
Ferrichrome transport via ABC module | ATP [cytoplasm] + Ferrichrome [extracellular] + H2O [cytoplasm] -> ADP [cytoplasm] + Ferrichrome [cytoplasm] + H+ [cytoplasm] + phosphate [cytoplasm] | several | - | unknown genes and Paeniclostridium_sordellii_R26833__.RAST.CDS.1468) or unknown genes and Paeniclostridium_sordellii_R26833__.RAST.CDS.940 and unknown gene) | -
Folate Transport via Proton Symport | Folate [extracellular] + H+ [extracellular] <-> Folate [cytoplasm] + H+ [cytoplasm] | several | - | - | -
formate transport in via proton symport | Formate [extracellular] + H+ [extracellular] <-> Formate [cytoplasm] + H+ [cytoplasm] | several | - | Paeniclostridium_sordellii_R26833__.RAST.CDS.2971 or Paeniclostridium_sordellii_R26833__.RAST.CDS.2970 | -
D-fructose transport via PEP:Pyr PTS | D-Fructose [extracellular] + Phosphoenolpyruvate [cytoplasm] -> D-Fructose 1-phosphate [cytoplasm] + Pyruvate [cytoplasm] | several | - | Paeniclostridium_sordellii_R26833__.RAST.CDS.2417 and Paeniclostridium_sordellii_R26833__.RAST.CDS.2577 and unknown gene and Paeniclostridium_sordellii_R26833__.RAST.CDS.2577 and Paeniclostridium_sordellii_R26833__.RAST.CDS.2577 | -
Galactitol transport via PEP:Pyr PTS | galactitol [extracellular] + Phosphoenolpyruvate [cytoplasm] -> Galactitol 1-phosphate [cytoplasm] + Pyruvate [cytoplasm] | several | - | unknown gene and Paeniclostridium_sordellii_R26833__.RAST.CDS.2417 and unknown genes | -
D-glucosamine transport via PEP:Pyr PTS | D-Glucosamine [extracellular] + Phosphoenolpyruvate [cytoplasm] -> D-Glucosamine 6-phosphate [cytoplasm] + Pyruvate [cytoplasm] | several | - | unknown gene and Paeniclostridium_sordellii_R26833__.RAST.CDS.2417 | -
D-glucose transport via PEP:Pyr PTS | D-glucose [extracellular] + Phosphoenolpyruvate [cytoplasm] -> D-Glucose 6-phosphate [cytoplasm] + Pyruvate [cytoplasm] | several | - | (Paeniclostridium_sordellii_R26833__.RAST.CDS.2721 and Paeniclostridium_sordellii_R26833__.RAST.CDS.2721 and Paeniclostridium_sordellii_R26833__.RAST.CDS.2721) or (Paeniclostridium_sordellii_R26833__.RAST.CDS.2721 and Paeniclostridium_sordellii_R26833__.RAST.CDS.2721 and Paeniclostridium_sordellii_R26833__.RAST.CDS.2417 and Paeniclostridium_sordellii_R26833__.RAST.CDS.2721 and unknown gene) or ((Paeniclostridium_sordellii_R26833__.RAST.CDS.3117 or Paeniclostridium_sordellii_R26833__.RAST.CDS.2616) and (Paeniclostridium_sordellii_R26833__.RAST.CDS.3117 or Paeniclostridium_sordellii_R26833__.RAST.CDS.2616)) | -
4-aminobutyrate/glutamate antiport | 4-Aminobutanoate [cytoplasm] + L-glutamate [extracellular] <-> 4-Aminobutanoate [extracellular] + L-glutamate [cytoplasm] | several | - | Paeniclostridium_sordellii_R26833__.RAST.CDS.2798 or Paeniclostridium_sordellii_R26833__.RAST.CDS.1145 | -
L-glutamate transport via proton symport, reversible | L-glutamate [extracellular] + H+ [extracellular] <-> L-glutamate [cytoplasm] + H+ [cytoplasm] | several | - | Paeniclostridium_sordellii_R26833__.RAST.CDS.773 or Paeniclostridium_sordellii_R26833__.RAST.CDS.1638 or Paeniclostridium_sordellii_R26833__.RAST.CDS.394 | -
Glycyl-L-asparagine transport via ABC system | ATP [cytoplasm] + Glycyl-L-asparagine [extracellular] + H2O [cytoplasm] -> ADP [cytoplasm] + Glycyl-L-asparagine [cytoplasm] + H+ [cytoplasm] + phosphate [cytoplasm] | several | - | Paeniclostridium_sordellii_R26833__.RAST.CDS.2984 or Paeniclostridium_sordellii_R26833__.RAST.CDS.1909 or Paeniclostridium_sordellii_R26833__.RAST.CDS.392 or Paeniclostridium_sordellii_R26833__.RAST.CDS.208 or Paeniclostridium_sordellii_R26833__.RAST.CDS.2982 or Paeniclostridium_sordellii_R26833__.RAST.CDS.1911 or Paeniclostridium_sordellii_R26833__.RAST.CDS.212 or Paeniclostridium_sordellii_R26833__.RAST.CDS.2983 or Paeniclostridium_sordellii_R26833__.RAST.CDS.1910 or Paeniclostridium_sordellii_R26833__.RAST.CDS.209 or Paeniclostridium_sordellii_R26833__.RAST.CDS.391 or Paeniclostridium_sordellii_R26833__.RAST.CDS.2978 or Paeniclostridium_sordellii_R26833__.RAST.CDS.1627 or Paeniclostridium_sordellii_R26833__.RAST.CDS.686 or Paeniclostridium_sordellii_R26833__.RAST.CDS.1632 or Paeniclostridium_sordellii_R26833__.RAST.CDS.2979 or Paeniclostridium_sordellii_R26833__.RAST.CDS.1913 or Paeniclostridium_sordellii_R26833__.RAST.CDS.275 or Paeniclostridium_sordellii_R26833__.RAST.CDS.987 or Paeniclostridium_sordellii_R26833__.RAST.CDS.210 | -
Glycyl-L-aspartate transport via ABC system | ATP [cytoplasm] + Glycyl-L-aspartate [extracellular] + H2O [cytoplasm] -> ADP [cytoplasm] + Glycyl-L-aspartate [cytoplasm] + H+ [cytoplasm] + phosphate [cytoplasm] | several | - | Paeniclostridium_sordellii_R26833__.RAST.CDS.2984 or Paeniclostridium_sordellii_R26833__.RAST.CDS.392 or Paeniclostridium_sordellii_R26833__.RAST.CDS.1909 or Paeniclostridium_sordellii_R26833__.RAST.CDS.208 or Paeniclostridium_sordellii_R26833__.RAST.CDS.1911 or Paeniclostridium_sordellii_R26833__.RAST.CDS.212 or Paeniclostridium_sordellii_R26833__.RAST.CDS.2982 or Paeniclostridium_sordellii_R26833__.RAST.CDS.209 or Paeniclostridium_sordellii_R26833__.RAST.CDS.1910 or Paeniclostridium_sordellii_R26833__.RAST.CDS.2983 or Paeniclostridium_sordellii_R26833__.RAST.CDS.391 or Paeniclostridium_sordellii_R26833__.RAST.CDS.275 or Paeniclostridium_sordellii_R26833__.RAST.CDS.210 or Paeniclostridium_sordellii_R26833__.RAST.CDS.987 or Paeniclostridium_sordellii_R26833__.RAST.CDS.2979 or Paeniclostridium_sordellii_R26833__.RAST.CDS.1913 or Paeniclostridium_sordellii_R26833__.RAST.CDS.1632 or Paeniclostridium_sordellii_R26833__.RAST.CDS.2978 or Paeniclostridium_sordellii_R26833__.RAST.CDS.1627 or Paeniclostridium_sordellii_R26833__.RAST.CDS.686 | -
Glycine betaine transport via ABC system | ATP [cytoplasm] + glycine betaine [extracellular] + H2O [cytoplasm] -> ADP [cytoplasm] + glycine betaine [cytoplasm] + H+ [cytoplasm] + phosphate [cytoplasm] | several | - | Paeniclostridium_sordellii_R26833__.RAST.CDS.1316 | -
Glycine betaine transport via proton symport, reversible | glycine betaine [extracellular] + H+ [extracellular] <-> glycine betaine [cytoplasm] + H+ [cytoplasm] | several | - | Paeniclostridium_sordellii_R26833__.RAST.CDS.2592 or Paeniclostridium_sordellii_R26833__.RAST.CDS.972 | -
glycerol-3-phosphate transport in via proton symport | Glycerol 3-phosphate [extracellular] + H+ [extracellular] <-> Glycerol 3-phosphate [cytoplasm] + H+ [cytoplasm] | several | - | Paeniclostridium_sordellii_R26833__.RAST.CDS.2869 | -
Gly-Cys ABC transporter | ATP [cytoplasm] + Gly-Cys [extracellular] + H2O [cytoplasm] -> ADP [cytoplasm] + Gly-Cys [cytoplasm] + H+ [cytoplasm] + phosphate [cytoplasm] | several | - | Paeniclostridium_sordellii_R26833__.RAST.CDS.2984 or Paeniclostridium_sordellii_R26833__.RAST.CDS.208 or Paeniclostridium_sordellii_R26833__.RAST.CDS.392 or Paeniclostridium_sordellii_R26833__.RAST.CDS.1909 or Paeniclostridium_sordellii_R26833__.RAST.CDS.1911 or Paeniclostridium_sordellii_R26833__.RAST.CDS.212 or Paeniclostridium_sordellii_R26833__.RAST.CDS.2982 or Paeniclostridium_sordellii_R26833__.RAST.CDS.391 or Paeniclostridium_sordellii_R26833__.RAST.CDS.2983 or Paeniclostridium_sordellii_R26833__.RAST.CDS.1910 or Paeniclostridium_sordellii_R26833__.RAST.CDS.209 or Paeniclostridium_sordellii_R26833__.RAST.CDS.1913 or Paeniclostridium_sordellii_R26833__.RAST.CDS.2979 or Paeniclostridium_sordellii_R26833__.RAST.CDS.987 or Paeniclostridium_sordellii_R26833__.RAST.CDS.210 or Paeniclostridium_sordellii_R26833__.RAST.CDS.275 or Paeniclostridium_sordellii_R26833__.RAST.CDS.686 or Paeniclostridium_sordellii_R26833__.RAST.CDS.1627 or Paeniclostridium_sordellii_R26833__.RAST.CDS.2978 or Paeniclostridium_sordellii_R26833__.RAST.CDS.1632 | -
Glycerol Transport via Channel | Glycerol [cytoplasm] <-> Glycerol [extracellular] | several | - | Paeniclostridium_sordellii_R26833__.RAST.CDS.339 or Paeniclostridium_sordellii_R26833__.RAST.CDS.1722 | -
Glycyl-L-glutamine transport via ABC system | ATP [cytoplasm] + Glycyl-L-glutamine [extracellular] + H2O [cytoplasm] -> ADP [cytoplasm] + Glycyl-L-glutamine [cytoplasm] + H+ [cytoplasm] + phosphate [cytoplasm] | several | - | Paeniclostridium_sordellii_R26833__.RAST.CDS.2984 or Paeniclostridium_sordellii_R26833__.RAST.CDS.208 or Paeniclostridium_sordellii_R26833__.RAST.CDS.1909 or Paeniclostridium_sordellii_R26833__.RAST.CDS.392 or Paeniclostridium_sordellii_R26833__.RAST.CDS.1911 or Paeniclostridium_sordellii_R26833__.RAST.CDS.212 or Paeniclostridium_sordellii_R26833__.RAST.CDS.2982 or Paeniclostridium_sordellii_R26833__.RAST.CDS.391 or Paeniclostridium_sordellii_R26833__.RAST.CDS.209 or Paeniclostridium_sordellii_R26833__.RAST.CDS.1910 or Paeniclostridium_sordellii_R26833__.RAST.CDS.2983 or Paeniclostridium_sordellii_R26833__.RAST.CDS.210 or Paeniclostridium_sordellii_R26833__.RAST.CDS.987 or Paeniclostridium_sordellii_R26833__.RAST.CDS.275 or Paeniclostridium_sordellii_R26833__.RAST.CDS.1913 or Paeniclostridium_sordellii_R26833__.RAST.CDS.2979 or Paeniclostridium_sordellii_R26833__.RAST.CDS.1632 or Paeniclostridium_sordellii_R26833__.RAST.CDS.686 or Paeniclostridium_sordellii_R26833__.RAST.CDS.1627 or Paeniclostridium_sordellii_R26833__.RAST.CDS.2978 | -

Subsystem: Transport, extracellular